Peptidoglycan biosynthesis in Planktosalinus lacus

Class: Cell wall biogenesis. Proteins placed by automatic annotation (unreviewed entries).

Member: D-alanine--D-alanine ligase (EC 6.3.2.4). Genes: ddl (GCM10011312_10850, A0A8J2Y9X2)
  2 D-alanine + ATP = D-alanyl-D-alanine + ADP + phosphate + H(+) [RHEA:11224]
Member: UDP-N-acetylmuramate dehydrogenase (EC 1.3.1.98). Genes: murB (GCM10011312_09530, A0A8J2V9G8)
  UDP-N-acetyl-alpha-D-muramate + NADP(+) = UDP-N-acetyl-3-O-(1-carboxyvinyl)-alpha-D-glucosamine + NADPH + H(+) [RHEA:12248]
Member: glutamate racemase (EC 5.1.1.3). Genes: murI (GCM10011312_26510, A0A8J2VGI2)
  L-glutamate = D-glutamate [RHEA:12813]
Member: UDP-N-acetylmuramoyl-L-alanine--D-glutamate ligase (EC 6.3.2.9). Genes: murD (GCM10011312_11470, A0A8J2V9E5)
  UDP-N-acetyl-alpha-D-muramoyl-L-alanine + D-glutamate + ATP = UDP-N-acetyl-alpha-D-muramoyl-L-alanyl-D-glutamate + ADP + phosphate + H(+) [RHEA:16429]
Member: UDP-N-acetylglucosamine 1-carboxyvinyltransferase (EC 2.5.1.7). Genes: murA (GCM10011312_26150, A0A8J2YCI9)
  phosphoenolpyruvate + UDP-N-acetyl-alpha-D-glucosamine = UDP-N-acetyl-3-O-(1-carboxyvinyl)-alpha-D-glucosamine + phosphate [RHEA:18681]
Member: UDP-N-acetylmuramate--L-alanine ligase (EC 6.3.2.8). Genes: murC (GCM10011312_11440, A0A8J2Y9M9)
  UDP-N-acetyl-alpha-D-muramate + L-alanine + ATP = UDP-N-acetyl-alpha-D-muramoyl-L-alanine + ADP + phosphate + H(+) [RHEA:23372]
Member: UDP-N-acetylmuramoyl-L-alanyl-D-glutamate--2,6-diaminopimelate ligase (EC 6.3.2.13). Genes: murE (GCM10011312_11490, A0A8J2Y634)
  UDP-N-acetyl-alpha-D-muramoyl-L-alanyl-D-glutamate + meso-2,6-diaminopimelate + ATP = UDP-N-acetyl-alpha-D-muramoyl-L-alanyl-gamma-D-glutamyl-meso-2,6-diaminopimelate + ADP + phosphate + H(+) [RHEA:23676]
Member: UDP-N-acetylmuramoyl-tripeptide--D-alanyl-D-alanine ligase (EC 6.3.2.10). Genes: murF (GCM10011312_08790, A0A8J2Y5Q1)
  D-alanyl-D-alanine + UDP-N-acetyl-alpha-D-muramoyl-L-alanyl-gamma-D-glutamyl-meso-2,6-diaminopimelate + ATP = UDP-N-acetyl-alpha-D-muramoyl-L-alanyl-gamma-D-glutamyl-meso-2,6-diaminopimeloyl-D-alanyl-D-alanine + ADP + phosphate + H(+) [RHEA:28374]
Member: phospho-N-acetylmuramoyl-pentapeptide-transferase (EC 2.7.8.13). Genes: mraY (GCM10011312_11480, A0A8J2V9U7)
  UDP-N-acetyl-alpha-D-muramoyl-L-alanyl-gamma-D-glutamyl-meso-2,6-diaminopimeloyl-D-alanyl-D-alanine + di-trans,octa-cis-undecaprenyl phosphate = di-trans,octa-cis-undecaprenyl diphospho-N-acetyl-alpha-D-muramoyl-L-alanyl-D-glutamyl-meso-2,6-diaminopimeloyl-D-alanyl-D-alanine + UMP [RHEA:28386]
Member: undecaprenyldiphospho-muramoylpentapeptide beta-N-acetylglucosaminyltransferase (EC 2.4.1.227). Genes: murG (GCM10011312_11450, A0A8J2Y9Z6)
  di-trans,octa-cis-undecaprenyl diphospho-N-acetyl-alpha-D-muramoyl-L-alanyl-D-glutamyl-meso-2,6-diaminopimeloyl-D-alanyl-D-alanine + UDP-N-acetyl-alpha-D-glucosamine = di-trans,octa-cis-undecaprenyl diphospho-[N-acetyl-alpha-D-glucosaminyl-(1->4)]-N-acetyl-alpha-D-muramoyl-L-alanyl-D-glutamyl-meso-2,6-diaminopimeloyl-D-alanyl-D-alanine + UDP + H(+) [RHEA:31227]
Other members. Genes: GCM10011312_09850 (A0A8J2V924)
